MapMan bin: Coenzyme metabolism > tetrahydrofolate metabolism > bifunctional dihydropterin diphosphokinase and dihydropteroate synthase
Species: Erigeron canadensis
Database: MapMan bin assignment (PLAZA 5.0)
Identifier: 7.5.3
Parent bin: Coenzyme metabolism > tetrahydrofolate metabolism

Genes assigned to this bin (1):
- ECA246G3793
